Target: RASIP1
Organism: Homo sapiens
Evidence: text mining, prediction, high-throughput screens or automatic expansion of pathway diagrams; not curated as such by hand
Identifier: Q5U651
Protein name: Ras-interacting protein 1

Text-mined or predicted regulation:
- E2F4 (Transcription factor E2F4) regulates transcription of RASIP1 [HTRIdb, PAZAR, DoRothEA confidence D; PMID 17531812]
- Transcription factors without a cited paper, each regulates transcription of RASIP1: CTCF, EGR1, TFAP2C [PAZAR, DoRothEA confidence D]; E2F5, IRF2, ZNF639 [ReMap, DoRothEA confidence D]; ETS1 [ARACNe-GTEx, PAZAR, DoRothEA confidence D]; SIX5 [ENCODE-proximal, ReMap, DoRothEA confidence D]; STAT1 [HOCOMOCO, PAZAR, DoRothEA confidence C]